Pathway: Degradation of flavonoids - Paraburkholderia sprentiae
KEGG pathway pspw00946
Organism: Paraburkholderia sprentiae (Prokaryotes > Bacteria > Betaproteobacteria > Paraburkholderia)
Projected from a reference pathway through KEGG orthologs, so not all of it need apply to this organism.
Class: Metabolism > Biosynthesis of other secondary metabolites

## Reactions
* Naringenin <=> 5,7,8-Trihydroxy-2-(4-hydroxyphenyl)-2,3-dihydro-4H-chromen-4-one (R13074). Catalysed by naringenin degradation protein FdeD: BJG93_25100; naringenin degradation protein FdeE: BJG93_25105.
* 5,7,8-Trihydroxy-2-(4-hydroxyphenyl)-2,3-dihydro-4H-chromen-4-one <=> (2E,4E)-2,4-Dihydroxy-4-[6-(4-hydroxyphenyl)-2,4-dioxodihydro-2H-pyran-3(4H)-ylidene]but-2-enoate (R13075). Catalysed by naringenin degradation protein FdeC: BJG93_25095; naringenin degradation protein FdeH: BJG93_25120.
* (2E,4E)-2,4-Dihydroxy-4-[6-(4-hydroxyphenyl)-2,4-dioxodihydro-2H-pyran-3(4H)-ylidene]but-2-enoate => Oxaloacetate + 5-(4-Hydroxyphenyl)-3-oxovalero-delta-lactone. (2E,4E)-2,4-Dihydroxy-4-[6-(4-hydroxyphenyl)-2,4-dioxodihydro-2H-pyran-3(4H)-ylidene]but-2-enoate + H2O <=> 5-(4-Hydroxyphenyl)-3-oxovalero-delta-lactone + Oxaloacetate (R13076). Catalysed by naringenin degradation protein FdeJ: BJG93_25130.
* 5-(4-Hydroxyphenyl)-3-oxovalero-delta-lactone => 5-Hydroxy-5-(4-hydroxyphenyl)-3-oxopentanoate. 5-(4-Hydroxyphenyl)-3-oxovalero-delta-lactone + H2O <=> 5-Hydroxy-5-(4-hydroxyphenyl)-3-oxopentanoate (R13077). Catalysed by naringenin degradation protein FdeB: BJG93_25090.
* 5-Hydroxy-5-(4-hydroxyphenyl)-3-oxopentanoate => 4-Hydroxy-4-(4-hydroxyphenyl)-butan-2-one. 5-Hydroxy-5-(4-hydroxyphenyl)-3-oxopentanoate <=> 4-Hydroxy-4-(4-hydroxyphenyl)-butan-2-one + CO2 (R13078). Catalysed by naringenin degradation protein FdeI: BJG93_25125.
* 4-Hydroxy-4-(4-hydroxyphenyl)-butan-2-one => 4-Hydroxycinnamoylmethane. 4-Hydroxy-4-(4-hydroxyphenyl)-butan-2-one <=> 4-Hydroxycinnamoylmethane + H2O (R13079). Catalysed by naringenin degradation protein FdeI: BJG93_25125.
* Daidzin => Daidzein. Daidzin + H2O <=> Daidzein + beta-D-Glucose (R13051, EC 3.2.1.21). Catalysed by beta-glucosidase: BJG93_23085, BJG93_22715, BJG93_21850; beta-glucosidase: BJG93_17785, BJG93_31600.
* Genistin => Genistein. Genistin + H2O <=> Genistein + beta-D-Glucose (R13052, EC 3.2.1.21). Catalysed by beta-glucosidase: BJG93_23085, BJG93_22715, BJG93_21850; beta-glucosidase: BJG93_17785, BJG93_31600.
* Isoquercitrin => Quercetin. Isoquercitrin + H2O <=> Quercetin + beta-D-Glucose (R13065, EC 3.2.1.21). Catalysed by beta-glucosidase: BJG93_23085, BJG93_22715, BJG93_21850; beta-glucosidase: BJG93_17785, BJG93_31600.
* Naringenin 7-O-beta-D-glucoside => Naringenin. Naringenin 7-O-beta-D-glucoside + H2O <=> Naringenin + beta-D-Glucose (R13081, EC 3.2.1.21). Catalysed by beta-glucosidase: BJG93_23085, BJG93_22715, BJG93_21850; beta-glucosidase: BJG93_17785, BJG93_31600.
